Organism: Chenopodium quinoa
Source: MapMan bin assignment (MapMan store resource 546)

Genes assigned to this bin (4):
aur62028969-ra, aur62034443-ra, aur62034492-ra, aur62034599-ra

MapMan bin: RNA biosynthesis > transcriptional regulation > Homeobox  transcription factor superfamily > transcription factor (NDX)
Identifier: 15.5.3.11
Parent bin: RNA biosynthesis > transcriptional regulation > Homeobox  transcription factor superfamily
